Pyruvate fermentation in Paenibacillus phyllosphaerae

Class: Fermentation. Proteins placed by automatic annotation (unreviewed entries).

Sub-pathway: formate from pyruvate
Step 1 of 1: formate C-acetyltransferase (EC 2.3.1.54). Genes: FHS18_005445 (A0A7W5B2W4), FHS18_003037 (A0A7W5FNF9)
  formate + acetyl-CoA = pyruvate + CoA [RHEA:11844]
